# Phytohormone action > jasmonic acid > biosynthesis > 13-lipoxygenase (LOX)

Organism: Durio zibethinus
Source: MapMan bin assignment (PLAZA 5.0)

Genes assigned to this bin (6):
- Duzib168G1149
- Duzib168G1723
- Duzib192G0847
- Duzib235G1046
- Duzib235G1130
- Duzib235G1204

Identifier: 11.7.1.2
Parent bin: Phytohormone action > jasmonic acid > biosynthesis
